DNA replication in Myceligenerans xiligouense

Class: Genetic information processing. Proteins placed by automatic annotation (unreviewed entries).

Member: ribonucleoside-diphosphate reductase (EC 1.17.4.1). Genes: EDD34_0770 (A0A3N4Z4Q8), EDD34_0769 (A0A3N4ZJT4)
  a 2'-deoxyribonucleoside 5'-diphosphate + [thioredoxin]-disulfide + H2O = a ribonucleoside 5'-diphosphate + [thioredoxin]-dithiol [RHEA:23252]
